One subsystem of AGORA2 Mucispirillum schaedleri ASF457, a genome-scale metabolic model of Mucispirillum schaedleri ASF457, version 2.01: 18 reactions and 3 genes.
Reactions are grouped by the subsystem they have in other AGORA2 strains.

1. Hydrolysis of L-alanyl-L-aspartate, EC 3.4.11.23
   L-alanyl-L-aspartate + H2O ⇌ L-alanine + L-aspartate  (cytoplasm)
   Genes: N508_RS10315 or N508_RS04125 or N508_RS03205
   MetaNetX MNXR63966

2. Hydrolysis of L-alanyl-L-glutamine, EC 3.4.11.23
   L-alanyl-L-glutamine + H2O ⇌ L-alanine + L-glutamine  (cytoplasm)
   Genes: N508_RS10315 or N508_RS04125 or N508_RS03205
   MetaNetX MNXR63967

3. Hydrolysis of L-alanyl-L-glutamate, EC 3.4.11.23
   L-alanyl-L-glutamate + H2O ⇌ L-alanine + L-glutamate  (cytoplasm)
   Genes: N508_RS10315 or N508_RS04125 or N508_RS03205
   MetaNetX MNXR46338

4. Hydrolysis of L-alanylglycine, EC 3.4.11.23
   L-alanylglycine + H2O ⇌ L-alanine + Glycine  (cytoplasm)
   Genes: N508_RS10315 or N508_RS04125 or N508_RS03205
   MetaNetX MNXR63968

5. Hydrolysis of L-alanyl-L-histidine, EC 3.4.11.23
   L-alanyl-L-histidine + H2O ⇌ L-alanine + L-histidine  (cytoplasm)
   Genes: N508_RS10315 or N508_RS04125 or N508_RS03205
   MetaNetX MNXR63969

6. Hydrolysis of L-alanyl-L-leucine, EC 3.4.11.23
   L-alanyl-L-leucine + H2O ⇌ L-alanine + L-leucine  (cytoplasm)
   Genes: N508_RS10315 or N508_RS04125 or N508_RS03205
   MetaNetX MNXR14387

7. Hydrolysis of L-alanyl-L-threonine, EC 3.4.11.23
   L-alanyl-L-threonine + H2O ⇌ L-alanine + L-threonine  (cytoplasm)
   Genes: N508_RS10315 or N508_RS04125 or N508_RS03205
   MetaNetX MNXR80879

8. Hydrolysis of L-methionyl-L-alanine, EC 3.4.11.23
   H2O + L-methionyl-L-alanine ⇌ L-alanine + L-methionine  (cytoplasm)
   Genes: N508_RS10315 or N508_RS04125 or N508_RS03205
   MetaNetX MNXR80876

9. Hydrolysis of Glycyl-L-methionine, EC 3.4.11.23
   Glycyl-L-methionine + H2O ⇌ Glycine + L-methionine  (cytoplasm)
   Genes: N508_RS10315 or N508_RS04125 or N508_RS03205
   MetaNetX MNXR63965

10. Hydrolysis of Glycyl-L-asparagine, EC 3.4.11.23
   Glycyl-L-asparagine + H2O ⇌ L-asparagine + Glycine  (cytoplasm)
   Genes: N508_RS10315 or N508_RS04125 or N508_RS03205
   MetaNetX MNXR63971

11. Hydrolysis of Glycyl-L-aspartate, EC 3.4.11.23
   Glycyl-L-aspartate + H2O ⇌ L-aspartate + Glycine  (cytoplasm)
   Genes: N508_RS10315 or N508_RS04125 or N508_RS03205
   MetaNetX MNXR63975

12. Hydrolysis of Glycyl-L-glutamine, EC 3.4.11.23
   Glycyl-L-glutamine + H2O ⇌ L-glutamine + Glycine  (cytoplasm)
   Genes: N508_RS10315 or N508_RS04125 or N508_RS03205
   MetaNetX MNXR63972

13. Hydrolysis of Glycyl-L-glutamate, EC 3.4.11.23
   Glycyl-L-glutamate + H2O ⇌ L-glutamate + Glycine  (cytoplasm)
   Genes: N508_RS10315 or N508_RS04125 or N508_RS03205
   MetaNetX MNXR63973

14. Hydrolysis of Glycylleucine, EC 3.4.11.2
   Glycylleucine + H2O ⇌ Glycine + L-leucine  (cytoplasm)
   Genes: N508_RS10315 or N508_RS04125 or N508_RS03205
   MetaNetX MNXR100349

15. Hydrolysis of Glycylphenylalanine, EC 3.4.11.2
   Glycylphenylalanine + H2O ⇌ Glycine + L-phenylalanine  (cytoplasm)
   Genes: N508_RS10315 or N508_RS04125 or N508_RS03205
   MetaNetX MNXR100357

16. Hydrolysis of Prolylglycine, EC 3.4.13.18
   Glycylproline + H2O ⇌ Glycine + L-proline  (cytoplasm)
   Genes: N508_RS10315 or N508_RS04125 or N508_RS03205
   MetaNetX MNXR100360

17. Hydrolysis of Glycyl-L-tyrosine, EC 3.4.11.23
   Glycyl-L-tyrosine + H2O ⇌ Glycine + L-tyrosine  (cytoplasm)
   Genes: N508_RS10315 or N508_RS04125 or N508_RS03205
   MetaNetX MNXR29607

18. Gly-Cys aminopeptidase
   Gly-Cys + H2O → L-cysteine + Glycine  (cytoplasm)
   Genes: N508_RS10315 or N508_RS04125 or N508_RS03205
   MetaNetX MNXR29604

Genes: N508_RS10315, N508_RS04125, N508_RS03205

Subsystem: Peptide metabolism